# Anthocyanin biosynthesis - Pistacia vera (pistachio)
KEGG pathway pvy00942
Organism: Pistacia vera (pistachio) (Eukaryotes > Plants > Eudicots > Sumac family)
Genes are placed on KEGG's reference pathway by orthology. The organism may not use every step.
Class: Metabolism > Biosynthesis of other secondary metabolites

Reactions
  Pelargonidin => Pelargonidin 3-O-glucoside. Pelargonidin + UDP-glucose <=> Pelargonidin 3-O-glucoside + UDP (R06534, EC 2.4.1.115). Catalysed by anthocyanidin 3-O-glucosyltransferase: 116144649.
  Cyanidin => Cyanidin 3-O-glucoside. Cyanidin + UDP-glucose <=> Cyanidin 3-O-glucoside + UDP (R06535, EC 2.4.1.115). Catalysed by anthocyanidin 3-O-glucosyltransferase: 116144649.
  Delphinidin => Delphinidin 3-O-glucoside. Delphinidin + UDP-glucose <=> Delphinidin 3-O-glucoside + UDP (R06536, EC 2.4.1.115). Catalysed by anthocyanidin 3-O-glucosyltransferase: 116144649.
